CTP biosynthesis via de novo pathway in Abyssibacter profundi

Class: Pyrimidine metabolism. Proteins placed by automatic annotation (unreviewed entries).

Sub-pathway: UDP from UMP (UMPK route)
Step 1 of 1: UMP kinase (EC 2.7.4.22). Genes: pyrH (DEH80_16045, A0A383XQ43)
  UMP + ATP = UDP + ADP [RHEA:24400]

Sub-pathway: CTP from UDP
Step 2 of 2: CTP synthase (glutamine hydrolyzing) (EC 6.3.4.2). Genes: pyrG (DEH80_02460, A0A363UPQ4)
  UTP + L-glutamine + ATP + H2O = CTP + L-glutamate + ADP + phosphate + 2 H(+) [RHEA:26426]
  L-glutamine + H2O = L-glutamate + NH4(+) [RHEA:15889]
  UTP + NH4(+) + ATP = CTP + ADP + phosphate + 2 H(+) [RHEA:16597]
